Pathway: Biotin metabolism - Oceaniferula spumae
KEGG pathway osu00780
Organism: Oceaniferula spumae (Prokaryotes > Bacteria > Verrucomicrobiota > Oceaniferula)
Projected from a reference pathway through KEGG orthologs, so not all of it need apply to this organism.
Class: Metabolism > Metabolism of cofactors and vitamins

## Pimeloyl-ACP biosynthesis, BioC-BioH pathway, malonyl-ACP => pimeloyl-ACP (module M00572, partly present)
(1) Malonyl-[acyl-carrier protein] => Malonyl-[acp] methyl ester. Reaction R09543. No gene is listed for this step.
(2) Malonyl-[acp] methyl ester => 3-Ketoglutaryl-[acp] methyl ester. Malonyl-[acp] methyl ester + Malonyl-[acyl-carrier protein] <=> 3-Ketoglutaryl-[acp] methyl ester + CO2 + Acyl-carrier protein (R10115, EC 2.3.1.179). Catalysed by 3-oxoacyl-[acyl-carrier-protein] synthase II: NT6N_09870, NT6N_28100, NT6N_31150.
(3) 3-Ketoglutaryl-[acp] methyl ester => 3-Hydroxyglutaryl-[acp] methyl ester. 3-Ketoglutaryl-[acp] methyl ester + NADPH + H+ <=> 3-Hydroxyglutaryl-[acp] methyl ester + NADP+ (R10116, EC 1.1.1.100). Catalysed by 3-oxoacyl-[acyl-carrier protein] reductase: fabG_1 (NT6N_28080), NT6N_32090, fabG_2 (NT6N_40100).
(4) 3-Hydroxyglutaryl-[acp] methyl ester => Enoylglutaryl-[acp] methyl ester. 3-Hydroxyglutaryl-[acp] methyl ester <=> Enoylglutaryl-[acp] methyl ester + H2O (R10117, EC 4.2.1.59). Catalysed by 3-hydroxyacyl-[acyl-carrier-protein] dehydratase: fabZ (NT6N_28130).
(5) Enoylglutaryl-[acp] methyl ester => Glutaryl-[acp] methyl ester. Reaction R10118. No gene is listed for this step.
(6) Glutaryl-[acp] methyl ester => 3-Ketopimeloyl-[acp] methyl ester. Glutaryl-[acp] methyl ester + Malonyl-[acyl-carrier protein] <=> 3-Ketopimeloyl-[acp] methyl ester + CO2 + Acyl-carrier protein (R10119, EC 2.3.1.179). Catalysed by 3-oxoacyl-[acyl-carrier-protein] synthase II: NT6N_09870, NT6N_28100, NT6N_31150.
(7) 3-Ketopimeloyl-[acp] methyl ester => 3-Hydroxypimeloyl-[acp] methyl ester. 3-Ketopimeloyl-[acp] methyl ester + NADPH + H+ <=> 3-Hydroxypimeloyl-[acp] methyl ester + NADP+ (R10120, EC 1.1.1.100). Catalysed by 3-oxoacyl-[acyl-carrier protein] reductase: fabG_1, NT6N_32090, fabG_2.
(8) 3-Hydroxypimeloyl-[acp] methyl ester => Enoylpimeloyl-[acp] methyl ester. 3-Hydroxypimeloyl-[acp] methyl ester <=> Enoylpimeloyl-[acp] methyl ester + H2O (R10121, EC 4.2.1.59). Catalysed by 3-hydroxyacyl-[acyl-carrier-protein] dehydratase: fabZ.
(9) Enoylpimeloyl-[acp] methyl ester => Pimeloyl-[acyl-carrier protein] methyl ester. Reaction R10122. No gene is listed for this step.
(10) Pimeloyl-[acyl-carrier protein] methyl ester => Pimeloyl-[acyl-carrier protein]. Reaction R09725. No gene is listed for this step.

## Biotin biosynthesis, pimeloyl-ACP/CoA => biotin (module M00123, partly present)
(1) Pimeloyl-[acyl-carrier protein] => 8-Amino-7-oxononanoate. Reaction R10124. No gene is listed for this step.
(2) New starting compound: Pimeloyl-CoA => 8-Amino-7-oxononanoate. Reaction R03210. No gene is listed for this step.
(3) 8-Amino-7-oxononanoate => 7,8-Diaminononanoate. S-Adenosyl-L-methionine + 8-Amino-7-oxononanoate <=> S-Adenosyl-4-methylthio-2-oxobutanoate + 7,8-Diaminononanoate (R03231, EC 2.6.1.62). Catalysed by adenosylmethionine---8-amino-7-oxononanoate aminotransferase: bioA (NT6N_32760).
(4) 7,8-Diaminononanoate => Dethiobiotin. ATP + 7,8-Diaminononanoate + CO2 <=> ADP + Orthophosphate + Dethiobiotin (R03182, EC 6.3.3.3). Catalysed by dethiobiotin synthetase: bioD (NT6N_30780).
(5) Dethiobiotin => Biotin. Dethiobiotin + Sulfur donor + 2 S-Adenosyl-L-methionine + 2 e- + 2 H+ <=> Biotin + 2 L-Methionine + 2 5'-Deoxyadenosine (R01078, EC 2.8.1.6). Catalysed by biotin synthase: bioB (NT6N_31140).

## Further reactions
8-Amino-7-(carboxyamino)nonanoate => Dethiobiotin. 8-Amino-7-(carboxyamino)nonanoate + ATP <=> Dethiobiotin + ADP + Orthophosphate (R12934, EC 6.3.3.3). Catalysed by dethiobiotin synthetase: bioD.
Biotin => Biotinyl-5'-AMP. ATP + Biotin <=> Diphosphate + Biotinyl-5'-AMP (R01074, EC 6.3.4.15). Catalysed by BirA family transcriptional regulator, biotin operon repressor / biotin---[acetyl-CoA-carboxylase] ligase: NT6N_05600.
Biotinyl-5'-AMP => Holo-[carboxylase]. Biotinyl-5'-AMP + Apo-[carboxylase] <=> AMP + Holo-[carboxylase] (R05145, EC 6.3.4.15). Catalysed by BirA family transcriptional regulator, biotin operon repressor / biotin---[acetyl-CoA-carboxylase] ligase: NT6N_05600.
